Ubiquitin mediated proteolysis - Clavispora lusitaniae CBS 6936
KEGG pathway clus04120
Organism: Clavispora lusitaniae CBS 6936 (Eukaryotes > Fungi > Ascomycetes > Pichiomycetes)
Derived from the reference map by orthology, which does not show that the pathway is active here.
Class: Genetic Information Processing > Folding, sorting and degradation

Genes
A9F13_14g00473: putative ubiquitin [K08770]
A9F13_01g05808: putative ubiquitin-ribosomal 40S subunit protein S31 fusion protein [K02977]
A9F13_04g03366: putative E1 ubiquitin-activating protein [K03178; EC 6.2.1.45]
A9F13_10g00396: putative E1 ubiquitin-activating protein [K10684; EC 6.2.1.45]
A9F13_01g06292: putative E1 ubiquitin-activating protein [K10685; EC 6.2.1.45]
A9F13_13g00077: putative NEDD8-activating protein [K10686; EC 6.2.1.64]
A9F13_19g00110: putative ubiquitin-conjugating enzyme [K10573; EC 2.3.2.23]
A9F13_05g01837: putative E2 ubiquitin-conjugating protein [K06689; EC 2.3.2.23]
A9F13_02g01045: putative E2 ubiquitin-conjugating protein [K04555; EC 2.3.2.23]
A9F13_20g00121: putative E2 ubiquitin-conjugating protein [K10576; EC 2.3.2.23]
A9F13_26g00583: putative SUMO-conjugating enzyme [K10577]
A9F13_10g02310: putative ubiquitin-conjugating enzyme [K04554; EC 2.3.2.23]
A9F13_18g00638: putative NEDD8-conjugating protein [K10579; EC 2.3.2.34]
A9F13_10g01243: putative E2 ubiquitin-conjugating protein [K10580; EC 2.3.2.23]
A9F13_05g00264: putative SCF E2 ubiquitin-protein ligase catalytic subunit [K02207; EC 2.3.2.23]
A9F13_29g00110: putative ubiquitin-conjugating enzyme [K10688; EC 2.3.2.23, 2.3.2.25]
A9F13_30g00209: putative ubiquitin-ubiquitin ligase [K10589; EC 2.3.2.26]
A9F13_23g00517: putative ubiquitin-protein ligase [K10590; EC 2.3.2.26]
A9F13_24g00429: putative E3 ubiquitin-protein ligase [K10591; EC 2.3.2.26]
A9F13_13g00121: putative E3 ubiquitin-protein ligase [K10592; EC 2.3.2.26]
A9F13_02g03322: putative ubiquitin-ubiquitin ligase [K10597; EC 2.3.2.27]
A9F13_07g03025: putative E3 ubiquitin-protein ligase [K09561; EC 2.3.2.27]
A9F13_08g00165: putative E3 ubiquitin-protein ligase [K10599; EC 2.3.2.27]
A9F13_01g05346: hypothetical protein [K04706; EC 2.3.2.-]
A9F13_05g03212: putative ERAD-associated E3 ubiquitin-protein ligase [K10601; EC 2.3.2.27]
A9F13_15g00143: putative E3 ubiquitin-protein ligase [K10601; EC 2.3.2.27]
A9F13_04g03124: putative SCF ubiquitin ligase complex subunit [K03868; EC 2.3.2.32]
A9F13_02g02959: putative cullin [K03347]
A9F13_05g00836: putative SCF ubiquitin ligase subunit [K03094]
A9F13_17g00484: putative SCF ubiquitin ligase complex subunit [K03361]
A9F13_06g02508: putative ubiquitin-binding SDF ubiquitin ligase complex subunit [K10259]
A9F13_02g03982: putative SCF ubiquitin ligase complex subunit [K03360]
A9F13_06g02211: putative elongin C [K03872]
A9F13_14g00594: putative cullin [K03869]
A9F13_01g04114: putative cullin [K10609]
A9F13_24g00286: putative DNA excision repair protein [K10570]
A9F13_02g00275: putative anaphase promoting complex subunit [K03358]
A9F13_06g02618: putative anaphase promoting complex subunit [K03349]
A9F13_02g04191: putative ubiquitin-protein transferase activating protein [K03363]
A9F13_10g00473: putative APC/C activator protein [K03364]
A9F13_04g00242: putative anaphase promoting complex subunit [K03348]
A9F13_01g01804: hypothetical protein [K03350]
A9F13_17g01122: putative anaphase promoting complex subunit [K03351]
A9F13_02g01947: putative anaphase promoting complex subunit [K03352]
A9F13_25g00649: putative anaphase promoting complex subunit [K03353]
A9F13_09g00550: putative anaphase promoting complex subunit [K03355]
A9F13_05g00693: putative anaphase promoting complex subunit [K03357]
